KBase model GCF_000022205.1: Glycolysis / Gluconeogenesis
Organism: Halorubrum lacusprofundi ATCC 49239
17 reactions and 26 genes.
The model file names no subsystems; reactions are grouped by the subsystem or pathway that their identifiers have in BiGG, VMH, KEGG or MetaCyc, so a group may be only a fragment of its pathway.

1. ATP:oxaloacetate carboxy-lyase (transphosphorylating;phosphoenolpyruvate-forming), EC 4.1.1.49
   ATP + Oxaloacetate → ADP + CO2 + Phosphoenolpyruvate  (cytosol)
   Genes: HLAC_RS11115

2. ATP:pyruvate 2-O-phosphotransferase, EC 2.7.1.40
   ATP + Pyruvate ⇌ ADP + Phosphoenolpyruvate + H+  (cytosol)
   Genes: pyk

3. 2-phospho-D-glycerate hydro-lyase (phosphoenolpyruvate-forming), EC 4.2.1.11
   2-Phospho-D-glycerate ⇌ H2O + Phosphoenolpyruvate  (cytosol)
   Genes: eno

4. 2-Phospho-D-glycerate 2,3-phosphomutase, EC 5.4.2.1, 5.4.2.11, 5.4.2.12
   2-Phospho-D-glycerate ⇌ 3-Phosphoglycerate  (cytosol)
   Genes: gpmI

5. ATP:3-phospho-D-glycerate 1-phosphotransferase, EC 2.7.2.3
   ATP + 3-Phosphoglycerate ⇌ ADP + 1,3-Bisphospho-D-glycerate  (cytosol)
   Genes: HLAC_RS11790

6. D-Glyceraldehyde-3-phosphate:NAD+ oxidoreductase(phosphorylating), EC 1.2.1.12, 1.2.1.59
   NAD + Phosphate + Glyceraldehyde3-phosphate ⇌ NADH + H+ + 1,3-Bisphospho-D-glycerate  (cytosol)
   Genes: HLAC_RS08315 or gap

7. 3-Phospho-D-glyceroyl phosphate phosphohydrolase, EC 3.6.1.7
   H2O + 1,3-Bisphospho-D-glycerate → Phosphate + H+ + 3-Phosphoglycerate  (cytosol)
   Genes: HLAC_RS07040

8. D-Glyceraldehyde-3-phosphate:NADP+ oxidoreductase(phosphorylating), EC 1.2.1.13, 1.2.1.59
   NADPH + H+ + 1,3-Bisphospho-D-glycerate → NADP + Phosphate + Glyceraldehyde3-phosphate  (cytosol)
   Genes: HLAC_RS08315

9. D-glyceraldehyde-3-phosphate aldose-ketose-isomerase, EC 5.3.1.1
   Glyceraldehyde3-phosphate ⇌ Glycerone-phosphate  (cytosol)
   Genes: tpiA

10. Ethanol:NAD+ oxidoreductase, EC 1.1.1.1, 1.1.1.71
   NAD + Ethanol ⇌ NADH + H+ + Acetaldehyde  (cytosol)
   Genes: HLAC_RS15005 and HLAC_RS03620 and HLAC_RS02580 and HLAC_RS09010 and HLAC_RS13510 and HLAC_RS08970 and HLAC_RS01070

11. Acetaldehyde:NAD+ oxidoreductase, EC 1.2.1.3, 1.2.1.5
   H2O + NAD + Acetaldehyde → NADH + Acetate + 2 H+  (cytosol)
   Genes: HLAC_RS07855 and xacF and HLAC_RS15000

12. Acetate:CoA ligase (AMP-forming), EC 6.2.1.1
   ATP + CoA + Acetate ⇌ PPi + AMP + Acetyl-CoA + H+  (cytosol)
   Genes: acs and HLAC_RS04895 and acs

13. acetyl-CoA:enzyme N6-(dihydrolipoyl)lysine S-acetyltransferase, EC 2.3.1.12
   Acetyl-CoA + Dihydrolipoamide ⇌ CoA + S-Acetyldihydrolipoamide  (cytosol)
   Genes: HLAC_RS00720

14. alpha-D-Glucose 6-phosphate ketol-isomerase, EC 5.1.3.15, 5.3.1.9
   D-glucose-6-phosphate ⇌ beta-D-Glucose 6-phosphate  (cytosol)
   Genes: HLAC_RS11365

15. beta-D-Glucose 6-phosphate ketol-isomerase, EC 5.3.1.9
   beta-D-Glucose 6-phosphate ⇌ D-fructose-6-phosphate  (cytosol)
   Genes: HLAC_RS11365

16. pyruvate:thiamin diphosphate acetaldehydetransferase (decarboxylating), EC 1.2.4.1, 2.2.1.6, 4.1.1.1
   Pyruvate + TPP + H+ → CO2 + 2-Hydroxyethyl-ThPP  (cytosol)
   Genes: HLAC_RS07615 and ilvB and ilvN

17. alpha-D-Glucose 1-phosphate 1,6-phosphomutase, EC 5.4.2.2, 5.4.2.5
   D-glucose-6-phosphate → Glucose-1-phosphate  (cytosol)